Pathway: Pentose phosphate pathway - Vibrio spartinae
KEGG pathway vsr00030
Organism: Vibrio spartinae (Prokaryotes > Bacteria > other Gammaproteobacteria > Vibrio)
Derived from the reference map by orthology, which does not show that the pathway is active here.
Class: Metabolism > Carbohydrate metabolism

The pentose phosphate pathway is a process of glucose turnover that produces NADPH as reducing equivalents and pentoses as essential parts of nucleotides. There are two different phases in the pathway. One is irreversible oxidative phase in which glucose-6P is converted to ribulose-5P by oxidative decarboxylation, and NADPH is generated. The other is reversible non-oxidative phase in which phosphorylated sugars are interconverted to generate xylulose-5P, ribulose-5P, and ribose-5P. Phosphoribosyl pyrophosphate (PRPP) formed from ribose-5P is an activated compound used in the biosynthesis of histidine and purine/pyrimidine nucleotides. This pathway map also shows the Entner-Doudoroff pathway where 6-P-gluconate is dehydrated and then cleaved into pyruvate and glyceraldehyde-3P.

[Pentose phosphate pathway (Pentose phosphate cycle) (module M00004, complete in this genome)]
1. beta-D-Glucose 6-phosphate => D-Glucono-1,5-lactone 6-phosphate. beta-D-Glucose 6-phosphate + NADP+ <=> D-Glucono-1,5-lactone 6-phosphate + NADPH + H+ (R02736, EC 1.1.1.363, 1.1.1.49). Catalysed by glucose-6-phosphate 1-dehydrogenase: zwf (Vspart_03776). Alternatively: beta-D-Glucose 6-phosphate + NAD+ <=> D-Glucono-1,5-lactone 6-phosphate + NADH + H+ (R10907, EC 1.1.1.363). Catalysed by glucose-6-phosphate 1-dehydrogenase: zwf.
2. D-Glucono-1,5-lactone 6-phosphate => 6-Phospho-D-gluconate. D-Glucono-1,5-lactone 6-phosphate + H2O <=> 6-Phospho-D-gluconate (R02035, EC 3.1.1.31). Catalysed by 6-phosphogluconolactonase: pgl_2 (Vspart_03775).
3. 6-Phospho-D-gluconate => D-Ribulose 5-phosphate. 6-Phospho-D-gluconate + NADP+ <=> D-Ribulose 5-phosphate + CO2 + NADPH + H+ (R01528, EC 1.1.1.44). Catalysed by 6-phosphogluconate dehydrogenase: gndA (Vspart_03774). Alternatively: 6-Phospho-D-gluconate + NAD+ <=> D-Ribulose 5-phosphate + CO2 + NADH + H+ (R10221, EC 1.1.1.343). Catalysed by 6-phosphogluconate dehydrogenase: gndA.
4. D-Ribulose 5-phosphate <=> D-Xylulose 5-phosphate (R01529, EC 5.1.3.1). Catalysed by ribulose-phosphate 3-epimerase: rpe (Vspart_00306).
5. From the product of step 3: D-Ribulose 5-phosphate <=> D-Ribose 5-phosphate. D-Ribose 5-phosphate <=> D-Ribulose 5-phosphate (R01056, EC 5.3.1.6). Catalysed by ribose 5-phosphate isomerase A: rpiA (Vspart_00493).
6. D-Ribose 5-phosphate + D-Xylulose 5-phosphate <=> Sedoheptulose 7-phosphate + D-Glyceraldehyde 3-phosphate. Sedoheptulose 7-phosphate + D-Glyceraldehyde 3-phosphate <=> D-Ribose 5-phosphate + D-Xylulose 5-phosphate (R01641, EC 2.2.1.1). Catalysed by transketolase: fas2_1 (Vspart_00177), dxs_2 (Vspart_00179), fas2_2 (Vspart_00202), dxs_3 (Vspart_00203), tktA_1 (Vspart_02847), tktA_2 (Vspart_04027).
7. Sedoheptulose 7-phosphate + D-Glyceraldehyde 3-phosphate <=> D-Erythrose 4-phosphate + D-Fructose 6-phosphate (R08575, EC 2.2.1.2). Catalysed by transaldolase: tal (Vspart_04026).
8. D-Erythrose 4-phosphate + D-Xylulose 5-phosphate <=> D-Fructose 6-phosphate + D-Glyceraldehyde 3-phosphate. D-Fructose 6-phosphate + D-Glyceraldehyde 3-phosphate <=> D-Erythrose 4-phosphate + D-Xylulose 5-phosphate (R01067, EC 2.2.1.1). Catalysed by transketolase: fas2_1, dxs_2, fas2_2, dxs_3, tktA_1, tktA_2.
9. D-Fructose 6-phosphate <=> alpha-D-Glucose 6-phosphate. alpha-D-Glucose 6-phosphate <=> D-Fructose 6-phosphate (R13199, EC 5.3.1.9). Catalysed by glucose-6-phosphate isomerase: pgi (Vspart_03047).
10. alpha-D-Glucose 6-phosphate <=> beta-D-Glucose 6-phosphate (R02739, EC 5.3.1.9). Catalysed by glucose-6-phosphate isomerase: pgi.

[Formaldehyde assimilation, ribulose monophosphate pathway (module M00345, partly present)]
1. D-Ribulose 5-phosphate + Formaldehyde <=> D-arabino-Hex-3-ulose 6-phosphate. Reaction R05338. No gene is listed for this step.
2. D-arabino-Hex-3-ulose 6-phosphate <=> D-Fructose 6-phosphate. Reaction R05339. No gene is listed for this step.
3. D-Fructose 6-phosphate => D-Fructose 1,6-bisphosphate. ATP + D-Fructose 6-phosphate <=> ADP + D-Fructose 1,6-bisphosphate (R00756, EC 2.7.1.11). Catalysed by 6-phosphofructokinase 1: pfkA_1 (Vspart_00251), pfkA_2 (Vspart_00866).
4. D-Fructose 1,6-bisphosphate <=> D-Glyceraldehyde 3-phosphate. D-Fructose 1,6-bisphosphate <=> Glycerone phosphate + D-Glyceraldehyde 3-phosphate (R01068, EC 4.1.2.13). Catalysed by fructose-bisphosphate aldolase, class II: fba (Vspart_00863), fbaA (Vspart_02844), kbaY_1 (Vspart_03219), kbaY_2 (Vspart_03489), gatY (Vspart_03490).

[Further reactions]
  2-Dehydro-3-deoxy-6-phospho-D-gluconate <=> D-Glyceraldehyde 3-phosphate + Pyruvate (R05605, EC 4.1.2.14). Catalysed by 2-dehydro-3-deoxyphosphogluconate aldolase / (4S)-4-hydroxy-2-oxoglutarate aldolase: eda_1 (Vspart_02702), eda_2 (Vspart_02934).
  D-Ribose 5-phosphate <=> 5-Phospho-alpha-D-ribose 1-diphosphate. ATP + D-Ribose 5-phosphate <=> AMP + 5-Phospho-alpha-D-ribose 1-diphosphate (R01049, EC 2.7.6.1). Catalysed by ribose-phosphate pyrophosphokinase: prs (Vspart_02433).
  2-Dehydro-3-deoxy-D-gluconate => 2-Dehydro-3-deoxy-6-phospho-D-gluconate. ATP + 2-Dehydro-3-deoxy-D-gluconate <=> ADP + 2-Dehydro-3-deoxy-6-phospho-D-gluconate (R01541, EC 2.7.1.45). Catalysed by 2-dehydro-3-deoxygluconokinase: kdgK_2 (Vspart_02701), kdgK_3 (Vspart_02933).
  D-Fructose 1,6-bisphosphate => D-Fructose 6-phosphate. D-Fructose 1,6-bisphosphate + H2O <=> D-Fructose 6-phosphate + Orthophosphate (R00762, EC 3.1.3.11). Catalysed by fructose-1,6-bisphosphatase II: glpX (Vspart_00252); fructose-1,6-bisphosphatase I: fbp (Vspart_00397).
  alpha-D-Glucose 6-phosphate <=> beta-D-Fructose 6-phosphate (R02740, EC 5.3.1.9). Catalysed by glucose-6-phosphate isomerase: pgi.
  D-Gluconic acid => 6-Phospho-D-gluconate. ATP + D-Gluconic acid <=> ADP + 6-Phospho-D-gluconate (R01737, EC 2.7.1.12). Catalysed by gluconokinase: gntK (Vspart_03646).
  D-Glucono-1,5-lactone => D-Gluconic acid. D-Glucono-1,5-lactone + H2O <=> D-Gluconic acid (R01519, EC 3.1.1.17). Catalysed by gluconolactonase: gnl (Vspart_00579).
  D-Ribose <=> D-Ribose 5-phosphate. ATP + D-Ribose <=> ADP + D-Ribose 5-phosphate (R01051, EC 2.7.1.15). Catalysed by ribokinase: rbsK_2 (Vspart_02263), rbsK_4 (Vspart_04079).
  alpha-D-Ribose 1-phosphate <=> D-Ribose 5-phosphate (R01057, EC 5.4.2.2). Catalysed by phosphoglucomutase: pgm (Vspart_02358).
  2-Deoxy-D-ribose 5-phosphate <=> D-Glyceraldehyde 3-phosphate. 2-Deoxy-D-ribose 5-phosphate <=> D-Glyceraldehyde 3-phosphate + Acetaldehyde (R01066, EC 4.1.2.4). Catalysed by deoxyribose-phosphate aldolase: deoC1 (Vspart_00780), deoC (Vspart_02585).
  Deoxyribose <=> 2-Deoxy-D-ribose 5-phosphate. 2-Deoxy-D-ribose 5-phosphate + ADP <=> Deoxyribose + ATP (R02750, EC 2.7.1.15, 2.7.1.229). Catalysed by ribokinase: rbsK_2, rbsK_4; deoxyribokinase: rbsK_1 (Vspart_00781).

[Compounds on the reference map, across all species]
Pyruvate; D-Glucose; D-Fructose 6-phosphate; D-Ribose 5-phosphate; D-Glyceraldehyde 3-phosphate; 5-Phospho-alpha-D-ribose 1-diphosphate; D-Ribose; 3-Phospho-D-glycerate; D-Glucono-1,5-lactone; D-Ribulose 5-phosphate; 2-Dehydro-3-deoxy-D-gluconate; beta-D-Glucose; D-Xylulose 5-phosphate; D-Gluconic acid; D-Glycerate; D-Erythrose 4-phosphate; 6-Phospho-D-gluconate; D-Fructose 1,6-bisphosphate; D-Glyceraldehyde; alpha-D-Ribose 1-phosphate; 2-Phospho-D-glycerate; alpha-D-Glucose 6-phosphate; 2-Deoxy-D-ribose 1-phosphate; 2-Deoxy-D-ribose 5-phosphate; D-Ribose 1,5-bisphosphate; beta-D-Glucose 6-phosphate; D-Ribulose 1,5-bisphosphate; 6-Phospho-2-dehydro-D-gluconate; D-Glucono-1,5-lactone 6-phosphate; Deoxyribose; Sedoheptulose; 2-Amino-2-deoxy-D-gluconate; 2-Dehydro-3-deoxy-6-phospho-D-gluconate; Sedoheptulose 7-phosphate; D-arabino-Hex-3-ulose 6-phosphate; 2-Keto-D-gluconic acid; D-Glucosaminate-6-phosphate

[Modules complete in this genome]
  Glucuronate degradation, glucuronate => pyruvate + glyceraldehyde-3P (M00061)
  Pentose phosphate pathway (Pentose phosphate cycle) (M00004)
  PRPP biosynthesis, ribose-5P => PRPP (M00005)
  Pentose phosphate pathway, oxidative phase, glucose-6P => ribulose-5P (M00006)
  Pentose phosphate pathway, non-oxidative phase, fructose-6P => ribose-5P (M00007)
  Galacturonate degradation, bacteria, galacturonate => pyruvate + glyceraldehyde-3P (M00631)

[Related pathways]
  Glycolysis / Gluconeogenesis; Pentose and glucuronate interconversions; Galactose metabolism; Purine metabolism; Pyrimidine metabolism; Histidine metabolism; Glyoxylate and dicarboxylate metabolism; Vitamin B6 metabolism
